Pathway: Glutathione metabolism - Actinoplanes ianthinogenes
KEGG pathway aih00480
Organism: Actinoplanes ianthinogenes (Prokaryotes > Bacteria > Actinomycetota > Actinoplanes)
Derived from the reference map by orthology, which does not show that the pathway is active here.
Class: Metabolism > Metabolism of other amino acids

Reactions:
* L-Glutamate => gamma-L-Glutamyl-L-cysteine. ATP + L-Glutamate + L-Cysteine <=> ADP + Orthophosphate + gamma-L-Glutamyl-L-cysteine (R00894, EC 6.3.2.2). Catalysed by glutamate---cysteine ligase: gshA (Aiant_21080), egtA (Aiant_68130); glutamate---cysteine ligase / carboxylate-amine ligase: Aiant_26730, Aiant_33600, ybdK_1 (Aiant_64010), Aiant_79140, ybdK_2 (Aiant_81520).
* 5-Oxoproline => L-Glutamate. ATP + 5-Oxoproline + 2 H2O <=> ADP + Orthophosphate + L-Glutamate (R00251, EC 3.5.2.9). Catalysed by 5-oxoprolinase (ATP-hydrolysing) subunit A: Aiant_43610.
* Glutathione => Glutathione disulfide. Hydrogen peroxide + 2 Glutathione <=> Glutathione disulfide + 2 H2O (R00274, EC 1.11.1.9). Catalysed by glutathione peroxidase: Aiant_59490, Aiant_80090.
* Glutathione => Cys-Gly + L-Glutamate. Glutathione + H2O <=> Cys-Gly + L-Glutamate (R00494, EC 3.4.19.13). Catalysed by gamma-glutamyltranspeptidase / glutathione hydrolase: ggt_1 (Aiant_24270), Aiant_48890, ggt_2 (Aiant_51600).
* Cys-Gly => Glycine + L-Cysteine. Cys-Gly + H2O <=> L-Cysteine + Glycine (R00899, EC 3.4.11.1, 3.4.11.2). Catalysed by leucyl aminopeptidase: pepA_1 (Aiant_37010), pepA_2 (Aiant_58760); aminopeptidase N: pepN (Aiant_55360), Aiant_55880.
* Glutathione + L-Amino acid => (5-L-Glutamyl)-L-amino acid + Cys-Gly. Glutathione + L-Amino acid <=> Cys-Gly + (5-L-Glutamyl)-L-amino acid (R01262, EC 2.3.2.2). Catalysed by gamma-glutamyltranspeptidase / glutathione hydrolase: ggt_1, Aiant_48890, ggt_2.
* R-S-Glutathione => R-S-Cysteinylglycine + L-Glutamate. R-S-Glutathione + H2O <=> R-S-Cysteinylglycine + L-Glutamate (R03916, EC 2.3.2.2). Catalysed by gamma-glutamyltranspeptidase / glutathione hydrolase: ggt_1, Aiant_48890, ggt_2.
* R-S-Cysteinylglycine => S-Substituted L-cysteine + Glycine. R-S-Cysteinylglycine + H2O <=> S-Substituted L-cysteine + Glycine (R04951, EC 3.4.11.1, 3.4.11.2). Catalysed by leucyl aminopeptidase: pepA_1, pepA_2; aminopeptidase N: pepN, Aiant_55880.
* NADP+ => NADPH. Isocitrate + NADP+ <=> 2-Oxoglutarate + CO2 + NADPH + H+ (R00267, EC 1.1.1.42). Catalysed by isocitrate dehydrogenase: icd1 (Aiant_50620).
* NADP+ => NADPH. 6-Phospho-D-gluconate + NADP+ <=> D-Ribulose 5-phosphate + CO2 + NADPH + H+ (R01528, EC 1.1.1.44). Catalysed by 6-phosphogluconate dehydrogenase: gnD (Aiant_42830), gnd (Aiant_74560).
* NADP+ => NADPH. beta-D-Glucose 6-phosphate + NADP+ <=> D-Glucono-1,5-lactone 6-phosphate + NADPH + H+ (R02736, EC 1.1.1.363, 1.1.1.49). Catalysed by glucose-6-phosphate 1-dehydrogenase: zwf1 (Aiant_07240), zwf_1 (Aiant_08410), zwf_2 (Aiant_16870), zwf_3 (Aiant_62030).
* L-Ornithine => Putrescine. L-Ornithine <=> Putrescine + CO2 (R00670, EC 4.1.1.17). Catalysed by ornithine decarboxylase: Aiant_18050.

Compounds on the reference map, across all species:
NADPH; NADP+; Acetyl-CoA; L-Glutamate; Glycine; Glutathione; Ascorbate; L-Ornithine; L-Cysteine; Glutathione disulfide; Putrescine; L-Amino acid; Spermidine; gamma-L-Glutamyl-L-cysteine; Spermine; RX; Cys-Gly; Cadaverine; 5-Oxoproline; Trypanothione; R-S-Glutathione; Trypanothione disulfide; Bis-gamma-glutamylcystine; (5-L-Glutamyl)-L-amino acid; Dehydroascorbate; S-Substituted L-cysteine; S-Substituted N-acetyl-L-cysteine; R-S-Cysteinylglycine; Glutathionylspermidine; Glutathionylspermine; Bis(glutathionyl)spermine; Bis(glutathionyl)spermine disulfide; Aminopropylcadaverine; Glutathionylaminopropylcadaverine; Homotrypanothione; Homotrypanothione disulfide; Tryparedoxin; Tryparedoxin disulfide

Related pathways:
* Arginine biosynthesis; Alanine, aspartate and glutamate metabolism; Cysteine and methionine metabolism; Taurine and hypotaurine metabolism; Cyanoamino acid metabolism
